Arginine biosynthesis in Bacteroides thetaiotaomicron VPI-5482

Genome GCF_000011065.1 (Bacteroidota); 10 of 12 orthologous groups present.

- ArgA, N-acetylglutamate synthase (COG1246; EC 2.3.1.1): BT_RS07415 (WP_008762311.1, 152 aa), BT_RS08035 (WP_011107878.1, 250 aa)
- ArgB, N-acetylglutamate kinase (COG0548; EC 2.7.2.8): BT_RS17185 (WP_008767599.1, 257 aa)
- ArgC, N-acetyl-gamma-glutamylphosphate reductase (COG0002; EC 1.2.1.38): BT_RS18955 (WP_008762696.1, 322 aa)
- ArgD, Acetylornithine aminotransferase (COG4992; EC 2.6.1.11;EC 2.6.1.17): BT_RS18950 (WP_008762695.1, 373 aa)
- ArgE, Acetylornithine deacetylase (COG0624; EC 3.5.1.16): BT_RS10565 (WP_011108128.1, 454 aa), BT_RS17920 (WP_008767146.1, 355 aa)
- CarA, Carbamoylphosphate synthase small subunit (COG0505; EC 6.3.5.5): BT_RS02725 (WP_011107319.1, 388 aa)
- CarB, Carbamoylphosphate synthase large subunit (COG0458; EC 6.3.5.5): BT_RS02730 (WP_011107320.1, 1075 aa), BT_RS19520 (WP_011109000.1, 1073 aa)
- ArgF, Ornithine carbamoyltransferase (COG0078; EC 2.1.3.3): BT_RS18740 (WP_008762653.1, 318 aa)
- ArgG, Argininosuccinate synthase (COG0137; EC 6.3.4.5): BT_RS18960 (WP_008762697.1, 402 aa)
- ArgH, Argininosuccinate lyase (COG0165; EC 4.3.2.1): BT_RS18820 (WP_008766984.1, 446 aa)
Not found in this genome: ArgJ (COG1364), ArgD (COG0160)
